One subsystem of EMBL GEMs Caloramator proteoclasticus DSM 10124, a genome-scale metabolic model of Caloramator proteoclasticus DSM 10124: 22 reactions and 25 genes.
The model file names no subsystems; reactions are grouped by the subsystem or pathway that their identifiers have in BiGG, VMH, KEGG or MetaCyc, so a group may be only a fragment of its pathway.

- L-Aspartate + GTP + IMP => N6-(1,2-Dicarboxyethyl)-AMP + GDP + 2 H+ + Phosphate in the cytosol. Adenylosuccinate synthase (EC 6.3.4.4), encoded by WP_027308679.1.
- N6-(1,2-Dicarboxyethyl)-AMP <=> AMP + Fumarate in the cytosol. Adenylsuccinate lyase (EC 4.3.2.2), encoded by WP_073247632.1.
- (S)-2-[5-Amino-1-(5-phospho-D-ribosyl)imidazole-4-carboxamido]succinate <=> 5-Amino-1-(5-Phospho-D-ribosyl)imidazole-4-carboxamide + Fumarate in the cytosol. Adenylosuccinate lyase (EC 4.3.2.2), encoded by WP_073247632.1.
- 10-Formyltetrahydrofolate + 5-Amino-1-(5-Phospho-D-ribosyl)imidazole-4-carboxamide <=> 5-Formamido-1-(5-phospho-D-ribosyl)imidazole-4-carboxamide + 5,6,7,8-Tetrahydrofolate in the cytosol. Phosphoribosylaminoimidazolecarboxamide formyltransferase (EC 2.1.2.3), encoded by WP_073248194.1.
- H2O + IMP <=> 5-Formamido-1-(5-phospho-D-ribosyl)imidazole-4-carboxamide in the cytosol. IMP cyclohydrolase (EC 3.5.4.10), encoded by WP_073248194.1.
- 10-Formyltetrahydrofolate + N1-(5-Phospho-D-ribosyl)glycinamide <=> N2-Formyl-N1-(5-phospho-D-ribosyl)glycinamide + H+ + 5,6,7,8-Tetrahydrofolate in the cytosol. Phosphoribosylglycinamide formyltransferase (EC 2.1.2.2), encoded by WP_073248196.1.
- ATP + N2-Formyl-N1-(5-phospho-D-ribosyl)glycinamide + L-Glutamine + H2O => ADP + 2-(Formamido)-N1-(5-phospho-D-ribosyl)acetamidine + L-Glutamate + H+ + Phosphate in the cytosol. Phosphoribosylformylglycinamidine synthase (EC 6.3.5.3), encoded by WP_073248202.1.
- ATP + 2-(Formamido)-N1-(5-phospho-D-ribosyl)acetamidine => ADP + 5-amino-1-(5-phospho-D-ribosyl)imidazole + 2 H+ + Phosphate in the cytosol. Phosphoribosylaminoimidazole synthase (EC 6.3.3.1), encoded by WP_073248198.1.
- 5-amino-1-(5-phospho-D-ribosyl)imidazole + ATP + Bicarbonate => 5-phosphoribosyl-5-carboxyaminoimidazole + ADP + H+ + Phosphate in the cytosol. Phosphoribosylaminoimidazole carboxylase (EC 6.3.4.18), encoded by WP_073249477.1.
- 5-amino-1-(5-phospho-D-ribosyl)imidazole-4-carboxylate <=> 5-phosphoribosyl-5-carboxyaminoimidazole in the cytosol. Phosphoribosylaminoimidazole carboxylase (mutase rxn) (EC 5.4.99.18), encoded by WP_027308626.1 or WP_073249477.1.
- L-Aspartate + Carbamoyl phosphate => N-Carbamoyl-L-aspartate + H+ + Phosphate in the cytosol. Aspartate carbamoyltransferase (EC 2.1.3.2), encoded by WP_027307799.1 and WP_073247816.1.
- (S)-Dihydroorotate + H2O <=> N-Carbamoyl-L-aspartate + H+ in the cytosol. Dihydroorotase (EC 3.5.2.3), encoded by WP_073247817.1.
- ATP + L-Glutamine + H2O + UTP => ADP + CTP + L-Glutamate + 2 H+ + Phosphate in the cytosol. CTP synthase (glutamine) (EC 6.3.4.2), encoded by WP_027307974.1.
- (S)-Dihydroorotate + Menaquinone 8 => Menaquinol 8 + Orotate in the cytosol. Dihydroorotic acid (menaquinone-8), encoded by WP_073247819.1 and WP_073247820.1.
- Orotidine 5'-phosphate + Diphosphate <=> Orotate + 5-Phospho-alpha-D-ribose 1-diphosphate in the cytosol. Orotate phosphoribosyltransferase (EC 2.4.2.10), encoded by WP_073247821.1.
- L-Glutamine + H2O + 5-Phospho-alpha-D-ribose 1-diphosphate => L-Glutamate + Diphosphate + 5-Phospho-beta-D-ribosylamine in the cytosol. Glutamine phosphoribosyldiphosphate amidotransferase (EC 2.4.2.14), encoded by WP_073248200.1.
- ATP + Glycine + 5-Phospho-beta-D-ribosylamine <=> ADP + N1-(5-Phospho-D-ribosyl)glycinamide + H+ + Phosphate in the cytosol. Phosphoribosylglycinamide synthase (EC 6.3.4.13), encoded by WP_073248192.1.
- H2O + IMP + NAD+ => H+ + NADH + Xanthosine 5'-phosphate in the cytosol. IMP dehydrogenase (EC 1.1.1.205), encoded by WP_073248287.1 or WP_073250353.1 or WP_073250438.1.
- ATP + L-Glutamine + H2O + Xanthosine 5'-phosphate => AMP + L-Glutamate + GMP + 2 H+ + Diphosphate in the cytosol. GMP synthase (EC 6.3.5.2), encoded by WP_073250356.1.
- DATP + GMP <=> DADP + GDP in the cytosol. Guanylate kinase  GMPdATP (EC 2.7.4.8), encoded by WP_027307410.1.
- H+ + Orotidine 5'-phosphate => CO2 + UMP in the cytosol. Orotidine-5'-phosphate decarboxylase (EC 4.1.1.23), encoded by WP_073247818.1.
- 5-amino-1-(5-phospho-D-ribosyl)imidazole-4-carboxylate + L-Aspartate + ATP => (S)-2-[5-Amino-1-(5-phospho-D-ribosyl)imidazole-4-carboxamido]succinate + ADP + H+ + Phosphate in the cytosol. Phosphoribosylaminoimidazolesuccinocarboxamide synthase (EC 6.3.2.6), encoded by WP_051350601.1 or WP_073248209.1.

Subsystem: Purine and Pyrimidine Biosynthesis